Pathway: Cysteine and methionine metabolism - Mycolicibacterium poriferae
KEGG pathway mpof00270
Organism: Mycolicibacterium poriferae (Prokaryotes > Bacteria > Actinomycetota > Mycolicibacterium)
The steps and any description are KEGG's general ones. This genome's genes are matched to them by orthology.
Class: Metabolism > Amino acid metabolism

Cysteine and methionine are sulfur-containing amino acids. Cysteine is synthesized from serine through different pathways in different organism groups. In bacteria and plants, cysteine is converted from serine (via acetylserine) by transfer of hydrogen sulfide. In animals, methionine-derived homocysteine is used as sulfur source and its condensation product with serine (cystathionine) is converted to cysteine. Cysteine is metabolized to pyruvate in multiple routes. Methionine is an essential amino acid, which animals cannot synthesize. In bacteria and plants, methionine is synthesized from aspartate. S-Adenosylmethionine (SAM), synthesized from methionine and ATP, is a methyl group donor in many important transfer reactions including DNA methylation for regulation of gene expression. SAM may also be used to regenerate methionine in the methionine salvage pathway.

Cysteine biosynthesis, homocysteine + serine => cysteine (module M00338, complete in this genome)
1. L-Serine + L-Homocysteine => L-Cystathionine. L-Serine + L-Homocysteine <=> L-Cystathionine + H2O (R01290, EC 4.2.1.22). Catalysed by cystathionine beta-synthase: MPOR_47390.
2. L-Cystathionine <=> L-Cysteine. L-Cystathionine + H2O <=> L-Cysteine + Ammonia + 2-Oxobutanoate (R01001, EC 4.4.1.1). Catalysed by cystathionine gamma-lyase: MPOR_24760.

Methionine biosynthesis, aspartate => homoserine => methionine (module M00017, partly present)
1. L-Aspartate => 4-Phospho-L-aspartate. ATP + L-Aspartate <=> ADP + 4-Phospho-L-aspartate (R00480, EC 2.7.2.4). Catalysed by aspartate kinase: ask (MPOR_01290).
2. 4-Phospho-L-aspartate => L-Aspartate 4-semialdehyde. L-Aspartate 4-semialdehyde + Orthophosphate + NADP+ <=> 4-Phospho-L-aspartate + NADPH + H+ (R02291, EC 1.2.1.11). Catalysed by aspartate-semialdehyde dehydrogenase: asd (MPOR_01280).
3. L-Aspartate 4-semialdehyde <=> L-Homoserine. L-Homoserine + NAD+ <=> L-Aspartate 4-semialdehyde + NADH + H+ (R01773, EC 1.1.1.3). Catalysed by homoserine dehydrogenase: MPOR_44440. Alternatively: L-Homoserine + NADP+ <=> L-Aspartate 4-semialdehyde + NADPH + H+ (R01775, EC 1.1.1.3). Catalysed by homoserine dehydrogenase: MPOR_44440.
4. L-Homoserine <=> O-Succinyl-L-homoserine. Succinyl-CoA + L-Homoserine <=> CoA + O-Succinyl-L-homoserine (R01777, EC 2.3.1.46). Catalysed by homoserine O-acetyltransferase/O-succinyltransferase: metX (MPOR_18040).
5. O-Succinyl-L-homoserine => L-Cystathionine. O-Succinyl-L-homoserine + L-Cysteine <=> L-Cystathionine + Succinate (R03260, EC 2.5.1.48). Catalysed by cystathionine gamma-synthase: MPOR_47350.
6. From the product of step 3: L-Homoserine => O-Phospho-L-homoserine. ATP + L-Homoserine <=> ADP + O-Phospho-L-homoserine (R01771, EC 2.7.1.39). Catalysed by homoserine kinase: thrB (MPOR_44420).
7. O-Phospho-L-homoserine => L-Cystathionine. Reaction R13363. No gene is listed for this step.
8. L-Cystathionine => L-Homocysteine. Reaction R01286. No gene is listed for this step.
9. L-Homocysteine => L-Methionine. 5-Methyltetrahydrofolate + L-Homocysteine <=> Tetrahydrofolate + L-Methionine (R00946, EC 2.1.1.13). Catalysed by 5-methyltetrahydrofolate--homocysteine methyltransferase: MPOR_36700.

Methionine degradation (module M00035, partly present)
1. L-Methionine => S-Adenosyl-L-methionine. Orthophosphate + Diphosphate + S-Adenosyl-L-methionine <=> ATP + L-Methionine + H2O (R00177, EC 2.5.1.6). Catalysed by S-adenosylmethionine synthetase: metK (MPOR_29870).
2. S-Adenosyl-L-methionine => S-Adenosyl-L-homocysteine. Reaction R04858. No gene is listed for this step.
3. S-Adenosyl-L-homocysteine => L-Homocysteine. S-Adenosyl-L-homocysteine + H2O <=> Adenosine + L-Homocysteine (R00192, EC 3.13.2.1). Catalysed by adenosylhomocysteinase: ahcY (MPOR_20320).
4. L-Serine + L-Homocysteine => L-Cystathionine. Reaction R01290 (MPOR_47390), as in step 1 of module M00338.

Further reactions
  5'-Methylthioadenosine => 5-Methylthio-D-ribose. 5'-Methylthioadenosine + H2O <=> Adenine + 5-Methylthio-D-ribose (R01401, EC 3.2.2.9). Catalysed by adenosylhomocysteine nucleosidase: mtnN (MPOR_47740).
  5'-Methylthioadenosine => S-Methyl-5-thio-D-ribose 1-phosphate. 5'-Methylthioadenosine + Orthophosphate <=> Adenine + S-Methyl-5-thio-D-ribose 1-phosphate (R01402, EC 2.4.2.28). Catalysed by 5'-methylthioadenosine phosphorylase: mtnP (MPOR_12250); purine-nucleoside/S-methyl-5'-thioadenosine phosphorylase / adenosine deaminase: MPOR_38260.
  S-Adenosyl-L-homocysteine => S-Ribosyl-L-homocysteine. S-Adenosyl-L-homocysteine + H2O <=> S-Ribosyl-L-homocysteine + Adenine (R00194, EC 3.2.2.9). Catalysed by adenosylhomocysteine nucleosidase: mtnN.
  O-Acetyl-L-serine + Hydrogen sulfide => L-Cysteine. O-Acetyl-L-serine + Hydrogen sulfide <=> L-Cysteine + Acetate (R00897, EC 2.5.1.47). Catalysed by cysteine synthase: MPOR_00770.
  Methanethiol => L-Methionine. O-Acetyl-L-homoserine + Methanethiol <=> L-Methionine + Acetate (R00651, EC 2.5.1.49). Catalysed by O-acetylhomoserine (thiol)-lyase: MPOR_18050.
  L-Homoserine => O-Acetyl-L-homoserine. Acetyl-CoA + L-Homoserine <=> CoA + O-Acetyl-L-homoserine (R01776, EC 2.3.1.31). Catalysed by homoserine O-acetyltransferase/O-succinyltransferase: metX.
  O-Acetyl-L-homoserine => L-Homocysteine. O-Acetyl-L-homoserine + Hydrogen sulfide <=> L-Homocysteine + Acetate (R01287, EC 2.5.1.49). Catalysed by O-acetylhomoserine (thiol)-lyase: MPOR_18050.
  O-Acetyl-L-homoserine => L-Homocysteine. O-Acetyl-L-homoserine + Thiosulfate + Thioredoxin + H+ <=> L-Homocysteine + Sulfite + Thioredoxin disulfide + Acetate (R02026). Catalysed by cystathionine gamma-synthase: MPOR_47350; O-acetylhomoserine (thiol)-lyase: MPOR_18050.
  O-Acetyl-L-homoserine => L-Cystathionine. O-Acetyl-L-homoserine + L-Cysteine <=> L-Cystathionine + Acetate (R03217, EC 2.5.1.48). Catalysed by cystathionine gamma-synthase: MPOR_47350.
  O-Succinyl-L-homoserine => 2-Oxobutanoate. O-Succinyl-L-homoserine + H2O <=> 2-Oxobutanoate + Succinate + Ammonia (R00999, EC 2.5.1.48). Catalysed by cystathionine gamma-synthase: MPOR_47350.
  2-Oxobutanoate <=> (S)-2-Aminobutanoate. (S)-2-Aminobutanoate + 2-Oxoglutarate <=> 2-Oxobutanoate + L-Glutamate (R10991, EC 2.6.1.42). Catalysed by branched-chain amino acid aminotransferase: ilvE_1 (MPOR_17190), ilvE_2 (MPOR_38790), MPOR_45790.
  (S)-2-Aminobutanoate => gamma-L-Glutamyl-L-2-aminobutyrate. ATP + L-Glutamate + (S)-2-Aminobutanoate <=> ADP + Orthophosphate + gamma-L-Glutamyl-L-2-aminobutyrate (R10993, EC 6.3.2.2). Catalysed by glutamate---cysteine ligase: egtA (MPOR_01150).
  O-Succinyl-L-homoserine => L-Homocysteine. O-Succinyl-L-homoserine + Hydrogen sulfide <=> L-Homocysteine + Succinate (R01288, EC 2.5.1.48, 2.5.1.-). Catalysed by cystathionine gamma-synthase: MPOR_47350; O-succinylhomoserine sulfhydrylase: metZ (MPOR_10250).
  L-Cysteine <=> Pyruvate. L-Cysteine + H2O <=> Hydrogen sulfide + Pyruvate + Ammonia (R00782, EC 4.4.1.1). Catalysed by cystathionine gamma-lyase: MPOR_24760.
  Mercaptopyruvate => Pyruvate. Mercaptopyruvate + Thioredoxin <=> Hydrogen sulfide + Pyruvate + Thioredoxin disulfide (R03105, EC 2.8.1.2). Catalysed by thiosulfate/3-mercaptopyruvate sulfurtransferase: sseA (MPOR_19270), MPOR_52140, MPOR_54160.
  L-Cystine => Thiocysteine. L-Cystine + H2O <=> Pyruvate + Ammonia + Thiocysteine (R02408, EC 4.4.1.1). Catalysed by cystathionine gamma-lyase: MPOR_24760.
  L-Serine => Dehydroalanine. L-Serine <=> Dehydroalanine + H2O (R00590, EC 4.3.1.17). Catalysed by L-serine dehydratase: sdaA (MPOR_05820).
  O-Phospho-L-serine <=> 3-Phosphonooxypyruvate. O-Phospho-L-serine + 2-Oxoglutarate <=> 3-Phosphonooxypyruvate + L-Glutamate (R04173, EC 2.6.1.52). Catalysed by phosphoserine aminotransferase: serC (MPOR_51450).
  3-Phosphonooxypyruvate <=> 3-Phospho-D-glycerate. 3-Phospho-D-glycerate + NAD+ <=> 3-Phosphonooxypyruvate + NADH + H+ (R01513, EC 1.1.1.95). Catalysed by D-3-phosphoglycerate dehydrogenase / 2-oxoglutarate reductase: serA (MPOR_24620).
  O-Phospho-L-serine => L-Cysteine. O-Phospho-L-serine + Hydrogen sulfide <=> L-Cysteine + Orthophosphate (R07274, EC 2.5.1.47). Catalysed by cysteine synthase: MPOR_00770.
  O-Phospho-L-serine => S-Sulfo-L-cysteine. O-Phospho-L-serine + Thiosulfate <=> S-Sulfo-L-cysteine + Orthophosphate (R12092, EC 2.8.5.1). Catalysed by S-sulfo-L-cysteine synthase (3-phospho-L-serine-dependent): cysK2 (MPOR_48650).
  (2R)-3-Sulfolactate <=> 3-Sulfopyruvate. (2R)-3-Sulfolactate + NAD+ <=> 3-Sulfopyruvate + NADH + H+ (R07136, EC 1.1.1.37). Catalysed by malate dehydrogenase: mdh (MPOR_33910).

Compounds on the reference map, across all species
S-Adenosyl-L-methionine; S-Adenosyl-L-homocysteine; Pyruvate; L-Alanine; L-Aspartate; Glutathione; Sulfate; L-Serine; L-Methionine; Sulfite; L-Cysteine; 2-Oxobutanoate; L-Homocysteine; 5'-Methylthioadenosine; 3-Phospho-D-glycerate; L-Homoserine; Hydrogen sulfide; Methanethiol; L-Aspartate 4-semialdehyde; L-Cystine; L-Cysteate; 3-Sulfino-L-alanine; D-Cysteine; Mercaptopyruvate; O-Acetyl-L-serine; O-Phospho-L-serine; O-Acetyl-L-homoserine; O-Succinyl-L-homoserine; S-Adenosylmethioninamine; 4-Methylthio-2-oxobutanoic acid; 1-Aminocyclopropane-1-carboxylate; L-Homocystine; Thiocysteine; Dehydroalanine; L-Cystathionine; (S)-2-Aminobutanoate; L-Methionine S-oxide; 4-Phospho-L-aspartate; 5-Methylthio-D-ribose; N-Formylmethionine; 3-Phosphonooxypyruvate; S-Inosyl-L-homocysteine; S-Ribosyl-L-homocysteine; S-Methyl-5-thio-D-ribose 1-phosphate; S-Methyl-5-thio-D-ribulose 1-phosphate; Nicotianamine; Aminoacyl-L-methionine; S-Glutathionyl-L-cysteine; 3-Sulfinylpyruvate; 3-Sulfopyruvate; 3-Mercaptolactate; S-Sulfo-L-cysteine; Ethylene; 3-(Methylthio)propanoate; Sulfur dioxide; 1-Deoxy-D-xylulose 5-phosphate; HSO3-; (S)-3-Sulfolactate; (2R)-3-Sulfolactate; 1,2-Dihydroxy-5-(methylthio)pent-1-en-3-one; 2,3-Diketo-5-methylthiopentyl-1-phosphate; 2-Hydroxy-3-keto-5-methylthiopentenyl-1-phosphate; N-Acyl-L-homoserine lactone; 5'-S-Methyl-5'-thioinosine; gamma-L-Glutamyl-L-2-aminobutyrate; Ophthalmate; S-Methyl-1-thio-D-xylulose 5-phosphate

Modules complete in this genome
  Cysteine biosynthesis, homocysteine + serine => cysteine (M00338)

Related pathways
  Glycolysis / Gluconeogenesis; Alanine, aspartate and glutamate metabolism; Glycine, serine and threonine metabolism; Valine, leucine and isoleucine biosynthesis; Taurine and hypotaurine metabolism; Glutathione metabolism; Pyruvate metabolism; Propanoate metabolism; Pantothenate and CoA biosynthesis; Terpenoid backbone biosynthesis; Sulfur metabolism
